Pyrimidine metabolism - Polaribacter huanghezhanensis
KEGG pathway phg00240
Organism: Polaribacter huanghezhanensis (Prokaryotes > Bacteria > Bacteroidota > Polaribacter)
Projected from a reference pathway through KEGG orthologs, so not all of it need apply to this organism.
Class: Metabolism > Nucleotide metabolism

Pyrimidine ribonucleotide biosynthesis, UMP => UDP/UTP,CDP/CTP (module M00052, complete in this genome):
1. UMP <=> UDP. ATP + UMP <=> ADP + UDP (R00158, EC 2.7.4.22). Catalysed by uridylate kinase: pyrH (KCTC32516_01062).
2. UDP <=> UTP. ATP + UDP <=> ADP + UTP (R00156, EC 2.7.4.6). Catalysed by nucleoside-diphosphate kinase: ndk (KCTC32516_01751).
3. UTP => CTP. ATP + UTP + Ammonia <=> ADP + Orthophosphate + CTP (R00571, EC 6.3.4.2). Catalysed by CTP synthase: pyrG (KCTC32516_02396). Alternatively: ATP + UTP + L-Glutamine + H2O <=> ADP + Orthophosphate + CTP + L-Glutamate (R00573, EC 6.3.4.2). Catalysed by CTP synthase: pyrG.
4. CTP <=> CDP. ATP + CDP <=> ADP + CTP (R00570, EC 2.7.4.6). Catalysed by nucleoside-diphosphate kinase: ndk.

Deoxyribonucleotide biosynthesis, ADP/GDP/CDP/UDP => dATP/dGTP/dCTP/dUTP (module M00053, complete in this genome):
1. ADP => dADP. dADP + Thioredoxin disulfide + H2O <=> Thioredoxin + ADP (R02017, EC 1.17.4.1). Catalysed by ribonucleoside-diphosphate reductase alpha chain: nrdZ (KCTC32516_01417), nrdA (KCTC32516_00736); ribonucleoside-diphosphate reductase beta chain: nrdB (KCTC32516_00737).
2. dADP => dATP. ATP + dADP <=> ADP + dATP (R01137, EC 2.7.4.6). Catalysed by nucleoside-diphosphate kinase: ndk.
3. New starting compound: GDP => dGDP. dGDP + Thioredoxin disulfide + H2O <=> GDP + Thioredoxin (R02019, EC 1.17.4.1). Catalysed by ribonucleoside-diphosphate reductase alpha chain: nrdZ, nrdA; ribonucleoside-diphosphate reductase beta chain: nrdB.
4. dGDP => dGTP. ATP + dGDP <=> ADP + dGTP (R01857, EC 2.7.4.6). Catalysed by nucleoside-diphosphate kinase: ndk.
5. New starting compound: CDP => dCDP. dCDP + Thioredoxin disulfide + H2O <=> Thioredoxin + CDP (R02024, EC 1.17.4.1). Catalysed by ribonucleoside-diphosphate reductase alpha chain: nrdZ, nrdA; ribonucleoside-diphosphate reductase beta chain: nrdB.
6. dCDP <=> dCTP. ATP + dCDP <=> ADP + dCTP (R02326, EC 2.7.4.6). Catalysed by nucleoside-diphosphate kinase: ndk.
7. New starting compound: UDP => dUDP. dUDP + Thioredoxin disulfide + H2O <=> Thioredoxin + UDP (R02018, EC 1.17.4.1). Catalysed by ribonucleoside-diphosphate reductase alpha chain: nrdZ, nrdA; ribonucleoside-diphosphate reductase beta chain: nrdB.
8. dUDP <=> dUTP. ATP + dUDP <=> ADP + dUTP (R02331, EC 2.7.4.6). Catalysed by nucleoside-diphosphate kinase: ndk.

De novo pyrimidine biosynthesis, glutamine (+ PRPP) => UMP (module M00051, partly present):
1. L-Glutamine => Carbamoyl phosphate. 2 ATP + L-Glutamine + HCO3- + H2O <=> 2 ADP + Orthophosphate + L-Glutamate + Carbamoyl phosphate (R00575, EC 6.3.5.5). Catalysed by carbamoyl-phosphate synthase large subunit: carB (KCTC32516_02394); carbamoyl-phosphate synthase small subunit: carA (KCTC32516_00201).
2. Carbamoyl phosphate => N-Carbamoyl-L-aspartate. Carbamoyl phosphate + L-Aspartate <=> Orthophosphate + N-Carbamoyl-L-aspartate (R01397, EC 2.1.3.2). Catalysed by aspartate carbamoyltransferase catalytic subunit: pyrB (KCTC32516_00099).
3. N-Carbamoyl-L-aspartate <=> (S)-Dihydroorotate. (S)-Dihydroorotate + H2O <=> N-Carbamoyl-L-aspartate (R01993, EC 3.5.2.3). Catalysed by dihydroorotase: pyrC (KCTC32516_02282), allB (KCTC32516_00754).
4. (S)-Dihydroorotate <=> Orotate. (S)-Dihydroorotate + Quinone <=> Orotate + Hydroquinone (R01868, EC 1.3.5.2). Catalysed by dihydroorotate dehydrogenase: pyrD (KCTC32516_01909).
5. Orotate + 5-Phospho-alpha-D-ribose 1-diphosphate <=> Orotidine 5'-phosphate. Orotidine 5'-phosphate + Diphosphate <=> Orotate + 5-Phospho-alpha-D-ribose 1-diphosphate (R01870, EC 2.4.2.10). Catalysed by orotate phosphoribosyltransferase: pyrE (KCTC32516_00152).
6. Orotidine 5'-phosphate => UMP. Orotidine 5'-phosphate <=> UMP + CO2 (R00965, EC 4.1.1.23). Catalysed by orotidine-5'-phosphate decarboxylase: pyrF (KCTC32516_01403).

Pyrimidine deoxyribonucleotide biosynthesis, UDP => dTTP (module M00938, partly present):
1. UDP => dUDP. Reaction R02018 (nrdZ, nrdA, nrdB), as in step 7 of module M00053.
2. dUDP <=> dUTP. Reaction R02331 (ndk), as in step 8 of module M00053.
3. dUTP => dUMP. dUTP + H2O <=> dUMP + Diphosphate (R02100, EC 3.6.1.23). Catalysed by dUTP diphosphatase: dut (KCTC32516_00827).
4. dUMP => dTMP. dUMP + 5,10-Methylenetetrahydrofolate <=> Dihydrofolate + dTMP (R02101, EC 2.1.1.45). Catalysed by thymidylate synthase: thyA2 (KCTC32516_01275).
5. dTMP => dTDP. Reaction R02094. No gene is listed for this step.
6. dTDP <=> dTTP. ATP + dTDP <=> ADP + dTTP (R02093, EC 2.7.4.6). Catalysed by nucleoside-diphosphate kinase: ndk.

Further reactions:
- 3-Oxopropanoate => 3-Hydroxypropanoate. 3-Hydroxypropanoate + NADP+ <=> 3-Oxopropanoate + NADPH + H+ (R09289, EC 1.1.1.-). Catalysed by 3-hydroxy acid dehydrogenase / malonic semialdehyde reductase: KCTC32516_00767.
- Uracil => UMP. UMP + Diphosphate <=> Uracil + 5-Phospho-alpha-D-ribose 1-diphosphate (R00966, EC 2.4.2.9). Catalysed by uracil phosphoribosyltransferase: upp (KCTC32516_00497); pyrimidine operon attenuation protein / uracil phosphoribosyltransferase: pyrR_2 (KCTC32516_02096), pyrR_1 (KCTC32516_00098).
- UMP => Uridine. UMP + H2O <=> Uridine + Orthophosphate (R00963, EC 3.1.3.5). Catalysed by 5'-nucleotidase: yfkN_2 (KCTC32516_02423); 5'/3'-nucleotidase: surE (KCTC32516_01342); 5'-nucleotidase / UDP-sugar diphosphatase: yfkN_1 (KCTC32516_01913).
- Uridine => UMP. ATP + Uridine <=> ADP + UMP (R00964, EC 2.7.1.48). Catalysed by uridine kinase: udk (KCTC32516_01528).
- Uridine => UMP. UTP + Uridine <=> UDP + UMP (R00967). Catalysed by uridine kinase: udk.
- Uridine => UMP. GTP + Uridine <=> GDP + UMP (R00968, EC 2.7.1.48). Catalysed by uridine kinase: udk.
- Uridine => UMP. ITP + Uridine <=> IDP + UMP (R00970). Catalysed by uridine kinase: udk.
- Uridine <=> Uracil. Uridine + Orthophosphate <=> Uracil + alpha-D-Ribose 1-phosphate (R01876, EC 2.4.2.3). Catalysed by uridine phosphorylase: udp (KCTC32516_01803).
- Uridine => UMP. dGTP + Uridine <=> dGDP + UMP (R01880). Catalysed by uridine kinase: udk.
- Uridine => UMP. dTTP + Uridine <=> dTDP + UMP (R02097). Catalysed by uridine kinase: udk.
- Uridine => UMP. dCTP + Uridine <=> dCDP + UMP (R02327). Catalysed by uridine kinase: udk.
- Uridine => UMP. dUTP + Uridine <=> dUDP + UMP (R02332). Catalysed by uridine kinase: udk.
- dUMP => Deoxyuridine. dUMP + H2O <=> Deoxyuridine + Orthophosphate (R02102, EC 3.1.3.5). Catalysed by 5'-nucleotidase: yfkN_2; 5'/3'-nucleotidase: surE; 5'-nucleotidase / UDP-sugar diphosphatase: yfkN_1.
- Deoxyuridine => dUMP. ATP + Deoxyuridine <=> ADP + dUMP (R02099, EC 2.7.1.21). Catalysed by thymidine kinase: tdk (KCTC32516_00486).
- Deoxyuridine <=> Uracil. Deoxyuridine + Orthophosphate <=> Uracil + 2-Deoxy-D-ribose 1-phosphate (R02484, EC 2.4.2.3). Catalysed by uridine phosphorylase: udp.
- dTMP => Thymidine. dTMP + H2O <=> Thymidine + Orthophosphate (R01569, EC 3.1.3.5). Catalysed by 5'-nucleotidase: yfkN_2; 5'/3'-nucleotidase: surE; 5'-nucleotidase / UDP-sugar diphosphatase: yfkN_1.
- Thymidine => dTMP. ATP + Thymidine <=> ADP + dTMP (R01567, EC 2.7.1.21). Catalysed by thymidine kinase: tdk.
- dTTP => dTMP. dTTP + H2O <=> dTMP + Diphosphate (R11323, EC 3.6.1.-). Catalysed by nucleoside triphosphate pyrophosphatase: maf (KCTC32516_02091).
- UTP => UMP. UTP + H2O <=> UMP + Diphosphate (R00662, EC 3.6.1.-). Catalysed by nucleoside triphosphate pyrophosphatase: maf.
- CTP => CMP. CTP + H2O <=> CMP + Diphosphate (R00515, EC 3.6.1.-). Catalysed by nucleoside triphosphate pyrophosphatase: maf.
- Cytidine => CMP. ATP + Cytidine <=> ADP + CMP (R00513, EC 2.7.1.48). Catalysed by uridine kinase: udk.
- CMP => Cytidine. CMP + H2O <=> Cytidine + Orthophosphate (R00511, EC 3.1.3.5). Catalysed by 5'-nucleotidase: yfkN_2; 5'/3'-nucleotidase: surE; 5'-nucleotidase / UDP-sugar diphosphatase: yfkN_1.
- Cytidine => CMP. UTP + Cytidine <=> UDP + CMP (R00516). Catalysed by uridine kinase: udk.
- CMP <=> CDP. ATP + CMP <=> ADP + CDP (R00512, EC 2.7.4.25). Catalysed by CMP/dCMP kinase: cmk (KCTC32516_01712).
- dCMP => dUMP. dCMP + H2O <=> dUMP + Ammonia (R01663, EC 3.5.4.12). Catalysed by dCMP deaminase: ribD_2 (KCTC32516_00606).
- dCMP => Deoxycytidine. dCMP + H2O <=> Deoxycytidine + Orthophosphate (R01664, EC 3.1.3.5). Catalysed by 5'-nucleotidase: yfkN_2; 5'/3'-nucleotidase: surE; 5'-nucleotidase / UDP-sugar diphosphatase: yfkN_1.
- Deoxycytidine => dCMP. ATP + Deoxycytidine <=> ADP + dCMP (R01666, EC 2.7.1.74). Catalysed by deoxyadenosine/deoxycytidine kinase: dck (KCTC32516_01208).
- dCMP <=> dCDP. ATP + dCMP <=> ADP + dCDP (R01665, EC 2.7.4.25). Catalysed by CMP/dCMP kinase: cmk.
- 2'-Deoxy-5-hydroxymethylcytidine-5'-diphosphate => 2'-Deoxy-5-hydroxymethylcytidine-5'-triphosphate. 2'-Deoxy-5-hydroxymethylcytidine-5'-diphosphate + ATP <=> 2'-Deoxy-5-hydroxymethylcytidine-5'-triphosphate + ADP (R00139, EC 2.7.4.6). Catalysed by nucleoside-diphosphate kinase: ndk.
- Deoxycytidine => Deoxyuridine. Deoxycytidine + H2O <=> Deoxyuridine + Ammonia (R02485, EC 3.5.4.5). Catalysed by cytidine deaminase: cdd (KCTC32516_01486).
- Cytidine => CMP. GTP + Cytidine <=> GDP + CMP (R00517, EC 2.7.1.48). Catalysed by uridine kinase: udk.
- Cytidine => CMP. dATP + Cytidine <=> dADP + CMP (R01548). Catalysed by uridine kinase: udk.
- Cytidine => Uridine. Cytidine + H2O <=> Uridine + Ammonia (R01878, EC 3.5.4.5). Catalysed by cytidine deaminase: cdd.
- Cytidine => CMP. dGTP + Cytidine <=> dGDP + CMP (R02091). Catalysed by uridine kinase: udk.
- Cytidine => CMP. dCTP + Cytidine <=> dCDP + CMP (R02371). Catalysed by uridine kinase: udk.
- Cytidine => CMP. dUTP + Cytidine <=> dUDP + CMP (R02372). Catalysed by uridine kinase: udk.
- 3'-UMP => Uridine. 3'-UMP + H2O <=> Uridine + Orthophosphate (R01877, EC 3.1.3.6). Catalysed by 5'/3'-nucleotidase: surE.
- 3'-CMP => Cytidine. 3'-CMP + H2O <=> Cytidine + Orthophosphate (R02370, EC 3.1.3.6). Catalysed by 5'/3'-nucleotidase: surE.

Modules complete in this genome:
- Pyrimidine ribonucleotide biosynthesis, UMP => UDP/UTP,CDP/CTP (M00052)
- Deoxyribonucleotide biosynthesis, ADP/GDP/CDP/UDP => dATP/dGTP/dCTP/dUTP (M00053)
